Organism: Calamus simplicifolius
Source: MapMan bin assignment (PLAZA 5.0)

Genes assigned to this bin (1):
- CALSI_Maker00028101

MapMan bin: RNA biosynthesis > RNA polymerase II-dependent transcription > transcription initiation > SNAP snRNA transcription factor complex > component SNAPC3/SRD2
Identifier: 15.3.3.7.2
Parent bin: RNA biosynthesis > RNA polymerase II-dependent transcription > transcription initiation > SNAP snRNA transcription factor complex
